Cholesterol synthesis disorders
Equus caballus pathway, WikiPathways WP5193
This pathway was inferred from Homo sapiens pathway WP5193.gpml (WP5193_r141102) with a 94.0% conversion rate.
Classified as: porokeratosis; CHILD syndrome; Smith-Lemli-Opitz syndrome; cataract 44; disease; mevalonic aciduria; alopecia-mental retardation syndrome 4; Greenberg dysplasia; hypotrichosis 14; altered cholesterol biosynthetic pathway; desmosterolosis pathway; X-linked chondrodysplasia punctata 2; cholesterol transport pathway; cholesterol metabolic pathway; cholesterol biosynthetic pathway; Antley-Bixler syndrome

Cholesterol is synthesized via a cascade of enzymatic reactions known as the mevalonate pathway. This series of reactions is primarily regulated by a rate-limiting step involving the conversion of hydroxyl-methyl glutaryl-coenzyme A (HMG-CoA) into mevalonate. In this pathway multiple diseases and disorders involving the cholesterol synthesis are included and its role depicted in the pathway.

Steps of the pathway:
- [beta oxidation] leads to Acetyl-CoA
- Acetyl-CoA is converted to HMG-CoA (catalysed by HMGCS1; Rhea 10188; PMID 24315375)
- HMG-CoA is converted to Mevalonic acid (catalysed by HMGCR; Rhea 14833; PMID 15152097)
- Mevalonic acid is converted to (R)-Mevalonic acid 5-phosphate (catalysed by MVK; linked disease: MEVA; Rhea 17065; PMID 9325256)
- (R)-Mevalonic acid 5-phosphate is converted to (r)-mevalonic acid-5-pyrophosphate (catalysed by PMVK; linked disease: POROK1; Rhea 16341; PMID 8663599, 17902708, 16519518, 9392419)
- (r)-mevalonic acid-5-pyrophosphate is converted to isopentenyl pyrophosphate (catalysed by MVD; linked disease: POROK7; Rhea 23732; PMID 8626466)
- isopentenyl pyrophosphate <=> Dimethylallyl pyrophosphate (catalysed by IDI1; Rhea 23284; PMID 9418296)
- Dimethylallyl pyrophosphate + isopentenyl pyrophosphate is converted to Geranyl-PP (catalysed by FDPS; linked disease: POROK9; Rhea 22408; PMID 16698791)
- Geranyl-PP + isopentenyl pyrophosphate is converted to Farnesyl pyrophosphate (catalysed by FDPS; linked disease: POROK9; Rhea 23300; PMID 18725204)
- Farnesyl pyrophosphate is converted to squalene (catalysed by FDFT1; linked disease: SQSD; Rhea 32295; PMID 10896663, 12137537, 11111077)
- squalene is converted to (S)-2,3-epoxysqualene (catalysed by SQLE; Rhea 25282; PMID 15761033, 10666321, 15013417)
- (S)-2,3-epoxysqualene is converted to lanosterol (catalysed by LSS; linked disease: CTRCT44, APMR4, HYPT14; Rhea 14621; PMID 5257956)
- lanosterol is converted to Lathosterol + CK (catalysed by CYP51A1, UXS1, EBP; linked disease: ABS, CYP51 deficiency, CHILD, CDPX2; dashed line; Rhea 14621; PMID 5257956)
- lanosterol is converted to Zymosterol (catalysed by LBR, MSMO1; linked disease: MSMO1, HEM; dashed line)
- Lathosterol is converted to 7-Dehydrocholesterol (catalysed by SC5D; linked disease: lathosterolosis; Rhea 23984; PMID 14189869)
- 7-Dehydrocholesterol is converted to cholesterol (catalysed by DHCR7; linked disease: SLOS; Rhea 23984; PMID 10329655)
- Zymosterol is converted to Desmosterol
- Desmosterol is converted to cholesterol (catalysed by DHCR24; linked disease: desmosterolosis; Rhea 36391; PMID 12162789, 11519011, 22178193)
- [Cholesterol biosynthesis pathway] leads to lanosterol

Gene products (18): SQLE, DHCR7, MSMO1, LBR, FDFT1, EBP, HMGCS1, MVD, PMVK, DHCR24, FDPS, IDI1, SC5D, UXS1, CYP51A1, HMGCR, LSS, MVK

Small molecules: (r)-mevalonic acid-5-pyrophosphate (Wikidata Q33061105), Dimethylallyl pyrophosphate (CHEBI:16057), Farnesyl pyrophosphate (HMDB00961), squalene (Wikidata Q407560), Desmosterol (CHEBI:17737), Lathosterol (CHEBI:17168), (S)-2,3-epoxysqualene (CHEBI:15441), Mevalonic acid (HMDB00227), Zymosterol (CHEBI:18252), lanosterol (CHEBI:16521), 7-Dehydrocholesterol (HMDB00032), (R)-Mevalonic acid 5-phosphate (CHEBI:17436), isopentenyl pyrophosphate (CHEBI:128769), cholesterol (CHEBI:16113), Geranyl-PP (HMDB01285), Acetyl-CoA (HMDB01206), HMG-CoA (CHEBI:15467)

Linked pathways: Cholesterol biosynthesis pathway; beta oxidation
Diagram labels: Legend; Disease; Metabolite; GeneProduct; Disease association
References:
- Yamamoto S et al. . PMID 5257956
- Chambliss KL et al. (1996) Molecular cloning of human phosphomevalonate kinase and identification of a consensus peroxisomal targeting sequence. J Biol Chem. PMID 8663599
- Kavanagh KL et al. (2006) The crystal structure of human geranylgeranyl pyrophosphate synthase reveals a novel hexameric arrangement and inhibitory product binding. J Biol Chem. PMID 16698791
- Zerenturk EJ et al. (2012) The endogenous regulator 24(S),25-epoxycholesterol inhibits cholesterol synthesis at DHCR24 (Seladin-1). Biochim Biophys Acta. PMID 22178193
- Herdendorf TJ et al. (2006) Phosphomevalonate kinase: functional investigation of the recombinant human enzyme. Biochemistry. PMID 16519518
- Potter D et al. (1997) Identification of catalytic residues in human mevalonate kinase. J Biol Chem. PMID 9325256
- Ramos-Valdivia AC et al. (1997) Isopentenyl diphosphate isomerase: a core enzyme in isoprenoid biosynthesis. A review of its biochemistry and function. Nat Prod Rep. PMID 9418296
- Herdendorf TJ et al. (2007) Functional evaluation of conserved basic residues in human phosphomevalonate kinase. Biochemistry. PMID 17902708
- Liu Y et al. (2005) Cytochrome P450 17alpha hydroxylase/17,20 lyase (CYP17) function in cholesterol biosynthesis: identification of squalene monooxygenase (epoxidase) activity associated with CYP17 in Leydig cells. Mol Endocrinol. PMID 15761033
- Toth MJ et al. (1996) Molecular cloning and expression of the cDNAs encoding human and yeast mevalonate pyrophosphate decarboxylase. J Biol Chem. PMID 8626466
- Hinson DD et al. (1997) Post-translational regulation of mevalonate kinase by intermediates of the cholesterol and nonsterol isoprene biosynthetic pathways. J Lipid Res. PMID 9392419
- Ambo T et al. (2008) Cloning and functional analysis of novel short-chain cis-prenyltransferases. Biochem Biophys Res Commun. PMID 18725204
- DEMPSEY ME et al. (1964) THE INTERMEDIARY ROLE OF DELTA-5,7-CHOLESTADIEN-3-BETA-OL IN CHOLESTEROL BIOSYNTHESIS. J Biol Chem. PMID 14189869
- Sillero MA et al. (2009) Synthesis of ATP derivatives of compounds of the mevalonate pathway (isopentenyl di- and triphosphate; geranyl di- and triphosphate, farnesyl di- and triphosphate, and dimethylallyl diphosphate) catalyzed by T4 RNA ligase, T4 DNA ligase and other ligases Potential relationship with the effect of bisphosphonates on osteoclasts. Biochem Pharmacol. PMID 19414000
- Fernández C et al. (2002) Inhibition of cholesterol biosynthesis by Delta22-unsaturated phytosterols via competitive inhibition of sterol Delta24-reductase in mammalian cells. Biochem J. PMID 12162789
- Laden BP et al. (2000) Cloning, heterologous expression, and enzymological characterization of human squalene monooxygenase. Arch Biochem Biophys. PMID 10666321
- Blagg BS et al. (2002) Recombinant squalene synthase. A mechanism for the rearrangement of presqualene diphosphate to squalene. J Am Chem Soc. PMID 12137537
- Pandit J et al. (2000) Crystal structure of human squalene synthase. A key enzyme in cholesterol biosynthesis. J Biol Chem. PMID 10896663
- Waterham HR et al. (2001) Mutations in the 3beta-hydroxysterol Delta24-reductase gene cause desmosterolosis, an autosomal recessive disorder of cholesterol biosynthesis. Am J Hum Genet. PMID 11519011
- Lee HK et al. (2004) Photoaffinity labeling identifies the substrate-binding site of mammalian squalene epoxidase. Biochem Biophys Res Commun. PMID 15013417
- Bae SH et al. (1999) Cholesterol biosynthesis from lanosterol. Molecular cloning, tissue distribution, expression, chromosomal localization, and regulation of rat 7-dehydrocholesterol reductase, a Smith-Lemli-Opitz syndrome-related protein. J Biol Chem. PMID 10329655
- Hedl M et al. (2004) Inhibition of the class II HMG-CoA reductase of Pseudomonas mevalonii. Protein Sci. PMID 15152097
- Rardin MJ et al. (2013) SIRT5 regulates the mitochondrial lysine succinylome and metabolic networks. Cell Metab. PMID 24315375
- Kuzuguchi T et al. (1999) Human geranylgeranyl diphosphate synthase. cDNA cloning and expression. J Biol Chem. PMID 10026212
- Tansey TR et al. (2000) Structure and regulation of mammalian squalene synthase. Biochim Biophys Acta. PMID 11111077